Organism: Oryza alta
Source: MapMan bin assignment (PLAZA 5.0)

ATPase component PIE1 (2):
GWHGAZTO020183, GWHGAZTO071833

Component SWC2 (3):
GWHGAZTO093234, GWHGAZTO047046, GWHGAZTO093839

Component SWC6 (2):
GWHGAZTO024210, GWHGAZTO074368

Helicase component RVB (6):
GWHGAZTO005858, GWHGAZTO092259, GWHGAZTO042297, GWHGAZTO058176, GWHGAZTO089947, GWHGAZTO044746

Methylation reader component MBD9 (2):
GWHGAZTO068690, GWHGAZTO016951

Shared module (6):
GWHGAZTO035953, GWHGAZTO036830, GWHGAZTO046631, GWHGAZTO084892, GWHGAZTO085716, GWHGAZTO093483

MapMan bin: Chromatin organisation > nucleosome remodeling > SWR1 chromatin remodeling complex
Identifier: 12.4.4
Parent bin: Chromatin organisation > nucleosome remodeling
Child terms with annotated genes: Chromatin organisation > nucleosome remodeling > SWR1 chromatin remodeling complex > ATPase component PIE1 (2); Chromatin organisation > nucleosome remodeling > SWR1 chromatin remodeling complex > component SWC2 (3); Chromatin organisation > nucleosome remodeling > SWR1 chromatin remodeling complex > component SWC6 (2); Chromatin organisation > nucleosome remodeling > SWR1 chromatin remodeling complex > helicase component RVB (6); Chromatin organisation > nucleosome remodeling > SWR1 chromatin remodeling complex > methylation reader component MBD9 (2); Chromatin organisation > nucleosome remodeling > SWR1 chromatin remodeling complex > SWR1/NuA4-complexes shared module (6)
